Alpha-ribazole biosynthesis in Mycolicibacterium madagascariense

Class: Nucleoside biosynthesis. Proteins placed by automatic annotation (unreviewed entries).

Sub-pathway: alpha-ribazole from 5,6-dimethylbenzimidazole
Step 1 of 2: nicotinate-nucleotide--dimethylbenzimidazole phosphoribosyltransferase (EC 2.4.2.21). Genes: cobT (MMAD_34720, A0A7I7XIZ0)
  5,6-dimethylbenzimidazole + nicotinate beta-D-ribonucleotide = alpha-ribazole 5'-phosphate + nicotinate + H(+) [RHEA:11196]
